Organism: Ehrlichia chaffeensis Arkansas, genome GCF_000013145.1 (Alphaproteobacteria); 32 of 33 orthologous groups of one pathway present.

- RplA, Ribosomal protein L1 (COG0081): ECH_RS03905 (WP_011452918.1, 220 aa)
- RplB, Ribosomal protein L2 (COG0090): ECH_RS01685 (WP_011452579.1, 276 aa)
- RplC, Ribosomal protein L3 (COG0087): ECH_RS01670 (WP_011452576.1, 231 aa)
- RplD, Ribosomal protein L4 (COG0088): ECH_RS01675 (WP_011452577.1, 205 aa)
- RplE, Ribosomal protein L5 (COG0094): ECH_RS01730 (WP_011452588.1, 177 aa)
- RplF, Ribosomal protein L6P/L9E (COG0097): ECH_RS01745 (WP_011452591.1, 178 aa)
- RplI, Ribosomal protein L9 (COG0359): ECH_RS01255 (WP_006011335.1, 208 aa)
- RplJ, Ribosomal protein L10 (COG0244): ECH_RS03900 (WP_011452917.1, 160 aa)
- RplK, Ribosomal protein L11 (COG0080): ECH_RS03910 (WP_230577182.1, 136 aa)
- RplL, Ribosomal protein L7/L12 (COG0222): ECH_RS03895 (WP_006010859.1, 133 aa)
- RplM, Ribosomal protein L13 (COG0102): ECH_RS04165 (WP_043881607.1, 154 aa)
- RplN, Ribosomal protein L14 (COG0093): ECH_RS01720 (WP_011452586.1, 119 aa)
- RplO, Ribosomal protein L15 (COG0200): ECH_RS01760 (WP_011452594.1, 156 aa)
- RplP, Ribosomal protein L16/L10AE (COG0197): ECH_RS01705 (WP_011452583.1, 136 aa)
- RplQ, Ribosomal protein L17 (COG0203): ECH_RS01790 (WP_011452600.1, 133 aa)
- RplR, Ribosomal protein L18 (COG0256): ECH_RS01750 (WP_011452592.1, 121 aa)
- RplS, Ribosomal protein L19 (COG0335): ECH_RS00035 (WP_011452343.1, 125 aa)
- RplT, Ribosomal protein L20 (COG0292): ECH_RS00825 (WP_006010467.1, 124 aa)
- RplU, Ribosomal protein L21 (COG0261): ECH_RS02280 (WP_006010552.1, 102 aa)
- RplV, Ribosomal protein L22 (COG0091): ECH_RS01695 (WP_044148004.1, 114 aa)
- RplW, Ribosomal protein L23 (COG0089): ECH_RS01680 (WP_011452578.1, 96 aa)
- RplX, Ribosomal protein L24 (COG0198): ECH_RS01725 (WP_011452587.1, 109 aa)
- RplY, Ribosomal protein L25 (general stress protein Ctc) (COG1825): ECH_RS00595 (WP_011452426.1, 210 aa)
- RpmA, Ribosomal protein L27 (COG0211): ECH_RS02285 (WP_006010551.1, 88 aa)
- RpmB, Ribosomal protein L28 (COG0227): ECH_RS02005 (WP_011452632.1, 100 aa)
- RpmC, Ribosomal protein L29 (COG0255): ECH_RS01710 (WP_011452584.1, 67 aa)
- RpmE, Ribosomal protein L31 (COG0254): ECH_RS00955 (WP_006010011.1, 75 aa)
- RpmF, Ribosomal protein L32 (COG0333): ECH_RS01840 (WP_006011400.1, 61 aa)
- RpmG, Ribosomal protein L33 (COG0267): ECH_RS03600 (WP_006010047.1, 56 aa)
- RpmH, Ribosomal protein L34 (COG0230): ECH_RS04740 (WP_011304695.1, 44 aa)
- RpmI, Ribosomal protein L35 (COG0291): ECH_RS00830 (WP_011452451.1, 66 aa)
- RpmJ, Ribosomal protein L36 (COG0257): ECH_RS02765 (WP_006011728.1, 42 aa)
Not found in this genome: RpmD (COG1841)

Pathway or system: Ribosome 50S subunit.
